# Chromatin organisation > post-translational histone modification > PRC1 bifunctional histone ubiquitination and methylation reader complex > core components

Organism: Malus domestica
Source: MapMan bin assignment (PLAZA 5.0)

Chromatin organisation > post-translational histone modification > PRC1 bifunctional histone ubiquitination and methylation reader complex > core components > modification writer component BMI1 (6):
- MD04G1225500
- MD05G1204700
- MD10G1191800
- MD12G1242500
- MD13G1205400
- MD16G1207100

Chromatin organisation > post-translational histone modification > PRC1 bifunctional histone ubiquitination and methylation reader complex > core components > modification writer component RING1 (4):
MD09G1244000, MD10G1291500, MD17G1235900, MD05G1312000

Chromatin organisation > post-translational histone modification > PRC1 bifunctional histone ubiquitination and methylation reader complex > core components > regulatory component EMF1 (2):
- MD15G1096000
- MD08G1116300

Chromatin organisation > post-translational histone modification > PRC1 bifunctional histone ubiquitination and methylation reader complex > core components > modification reader component LHP1 (2):
MD02G1231000, MD07G1081800

Chromatin organisation > post-translational histone modification > PRC1 bifunctional histone ubiquitination and methylation reader complex > core components > LHP1-regulatory component ELP1 (2):
MD06G1206600, MD14G1217300

Identifier: 12.3.6.1
Parent bin: Chromatin organisation > post-translational histone modification > PRC1 bifunctional histone ubiquitination and methylation reader complex
Child terms with annotated genes: Chromatin organisation > post-translational histone modification > PRC1 bifunctional histone ubiquitination and methylation reader complex > core components > modification writer component BMI1 (6); Chromatin organisation > post-translational histone modification > PRC1 bifunctional histone ubiquitination and methylation reader complex > core components > modification writer component RING1 (4); Chromatin organisation > post-translational histone modification > PRC1 bifunctional histone ubiquitination and methylation reader complex > core components > regulatory component EMF1 (2); Chromatin organisation > post-translational histone modification > PRC1 bifunctional histone ubiquitination and methylation reader complex > core components > modification reader component LHP1 (2); Chromatin organisation > post-translational histone modification > PRC1 bifunctional histone ubiquitination and methylation reader complex > core components > LHP1-regulatory component ELP1 (2)
